Pathway: Virion - Adenovirus - Myotis brandtii (Brandt's bat)
KEGG pathway myb03267
Organism: Myotis brandtii (Brandt's bat) (Eukaryotes > Animals > Mammals > Chiroptera)
Projected from a reference pathway through KEGG orthologs, so not all of it need apply to this organism.
Class: Genetic Information Processing > Information processing in viruses

Genes
* 102255872: complement receptor type 1-like [K04007]
* 102257782: membrane cofactor protein-like [K04007]
* 102260864: membrane cofactor protein [K04007]
* 102261137: membrane cofactor protein-like [K04007]
* 106723853: membrane cofactor protein-like [K04007]
* CD80 (102263238): CD80 molecule [K05412]
* CD86 (102256413): CD86 molecule [K05413]
* CXADR (102249862): coxsackievirus and adenovirus receptor [K06788]
